Isopentenyl diphosphate biosynthesis via mevalonate pathway in Arabidopsis thaliana

Class: Isoprenoid biosynthesis. Proteins placed by automatic annotation (unreviewed entries).

Other members. Genes: At1g31910 (Q0WLP1)
